Solute transport > carrier-mediated transport > MFS superfamily > molybdate anion transporter (MOT2)
Zoysia japonica ssp. nagirizaki, MapMan bin assignment (PLAZA 5.0)

Identifier: 24.2.2.15
Parent bin: Solute transport > carrier-mediated transport > MFS superfamily

Genes assigned to this bin (3):
- Zjn_sc00002.1.g17000.1.sm.mkhc
- Zjn_sc00003.1.g14900.1.sm.mkhc
- Zjn_sc00047.1.g03890.1.sm.mkhc
